Biotin metabolism - Aphidius gifuensis
KEGG pathway agif00780
Organism: Aphidius gifuensis (Eukaryotes > Animals > Insects > Hymenoptera)
The steps and any description are KEGG's general ones. This genome's genes are matched to them by orthology.
Class: Metabolism > Metabolism of cofactors and vitamins

[Reactions]
Malonyl-[acp] methyl ester => 3-Ketoglutaryl-[acp] methyl ester. Malonyl-[acp] methyl ester + Malonyl-[acyl-carrier protein] <=> 3-Ketoglutaryl-[acp] methyl ester + CO2 + Acyl-carrier protein (R10115, EC 2.3.1.179). Catalysed by 3-oxoacyl-[acyl-carrier-protein] synthase II: 122858368.
Glutaryl-[acp] methyl ester => 3-Ketopimeloyl-[acp] methyl ester. Glutaryl-[acp] methyl ester + Malonyl-[acyl-carrier protein] <=> 3-Ketopimeloyl-[acp] methyl ester + CO2 + Acyl-carrier protein (R10119, EC 2.3.1.179). Catalysed by 3-oxoacyl-[acyl-carrier-protein] synthase II: 122858368.
Biotin => Biotinyl-5'-AMP. ATP + Biotin <=> Diphosphate + Biotinyl-5'-AMP (R01074, EC 6.3.4.10, 6.3.4.11, 6.3.4.15, 6.3.4.9). Catalysed by biotin---protein ligase: Hcs (122856527).
Biotinyl-5'-AMP => Holo-[carboxylase]. Biotinyl-5'-AMP + Apo-[carboxylase] <=> AMP + Holo-[carboxylase] (R05145, EC 6.3.4.10, 6.3.4.11, 6.3.4.15, 6.3.4.9). Catalysed by biotin---protein ligase: Hcs.
